Prostaglandin biosynthesis in Camelus dromedarius
Subsystem of 9838 (GEMsforTrophicLevels), a genome-scale metabolic model of Camelus dromedarius. It holds 66 reactions and 41 genes.

reaction | equation | compartment | EC | gene rule | PMID
HMR_1305: Prostaglandin-Endoperoxide Synthase | arachidonate + 2 O2 => prostaglandin G2 | endoplasmic reticulum | 1.14.99.1 | PTGS1 or PTGS2 | 4521806, 4776443
HMR_1307: Prostaglandin-Endoperoxide Synthase | 2 H+ + prostaglandin G2 => H2O + prostaglandin H2 | endoplasmic reticulum | 1.14.99.1 | PTGS1 or PTGS2 | 4514999
HMR_1308 | prostaglandin H2 => prostaglandin I2 | endoplasmic reticulum | 5.3.99.4 | PTGIS | 15115769
HMR_1310 | 6-oxo-prostaglandin F1alpha <=> H2O + prostaglandin I2 | endoplasmic reticulum | - | - | 10534257
HMR_1313 | prostaglandin H2 => thromboxane A2 | endoplasmic reticulum | 5.3.99.5 | TBXAS1 | 7925341, 11465543
HMR_1315: HMR 1315 | H2O + thromboxane A2 <=> thromboxane B2 | endoplasmic reticulum | - | - | -
HMR_1317: NAD Dependent 11-Hydroxythromboxane B2 Dehydrogenase | 11-dehydro-thromboxane B2 + H+ + NADH <=> NAD+ + thromboxane B2 | cytosol | - | - | -
HMR_1319 | 6-oxo-prostaglandin E1 + H+ + NADH <=> 6-oxo-prostaglandin F1alpha + NAD+ | cytosol | - | - | -
HMR_1318: HMR 1318 | 6-oxo-prostaglandin F1alpha <=> H2O + prostaglandin I2 | cytosol | - | - | -
HMR_1320 | 6-oxo-prostaglandin F1alpha + 2 H+ + 2 NADH <=> H2O + 2 NAD+ + prostaglandin F1alpha | cytosol | - | - | -
HMR_1321: HMR 1321 | H2O + prostaglandin A2 <=> prostaglandin E2 | cytosol | 4.2.1.- | SCARF2 or RPP14 | 10200320, 234423
HMR_1324 | H2O + prostaglandin B2 <=> prostaglandin E2 | cytosol | - | - | 11447235
HMR_1341 | H2O + prostaglandin-PGE2-glyceryl ester <=> glycerol + H+ + prostaglandin E2 | cytosol | 3.1.-.- | - | 11447235
HMR_1342 | H2O + prostaglandin-PGE2-1-glyceryl ester <=> glycerol + H+ + prostaglandin E2 | cytosol | 3.1.-.- | - | 11447235
HMR_1343 | H2O + prostaglandin-PGE2-3-glyceryl ester <=> glycerol + H+ + prostaglandin E2 | cytosol | 3.1.-.- | - | 11447235
HMR_1347 | 2-arachidonoylglycerol + H2O <=> arachidonate + glycerol + H+ | cytosol | 3.5.1.99 | LOC105092923 | 12023533, 11585048
HMR_1346 | arachidonate + ethanolamine => anandamide + H2O | cytosol | 3.5.1.99 | LOC105092923 | 11585048, 12023533, 12060782
HMR_1355 | arachidonate + O2 => 8-peroxy-(5Z,9E,11Z,14Z)-eicosatetraenoate + H+ | cytosol | - | - | 2123555
HMR_1356 | 8-peroxy-(5Z,9E,11Z,14Z)-eicosatetraenoate + ascorbate + O2 => 5,9-cyclo-6,8-cycloperoxy-12-hydroperoxy-(10E,14Z)-eicosadienoate + monodehydroascorbate | cytosol | - | - | 2123555
HMR_1357 | 5,9-cyclo-6,8-cycloperoxy-12-hydroperoxy-(10E,14Z)-eicosadienoate + 2 ascorbate => 5,9-cyclo-6,8,12-trihydroxy-(10E,14Z)-eicosadienoic acid + 2 dehydroascorbic acid + H2O | cytosol | - | - | 2123555
HMR_1358 | arachidonate + O2- => 9-peroxy-(5Z,7E,11Z,14Z)-eicosatetraenoate + H+ | cytosol | - | - | 2123555
HMR_1359 | 9-peroxy-(5Z,7E,11Z,14Z)-eicosatetraenoate + ascorbate + O2 => 9,11-cycloperoxy-5-hydroperoxy-(6E,14Z)-eicosadienoate + monodehydroascorbate | cytosol | - | - | 2123555
HMR_1360 | 9,11-cycloperoxy-5-hydroperoxy-(6E,14Z)-eicosadienoate + 2 ascorbate => 5,9,11-trihydroxyprosta-(6E,14Z)-dien-1-oate + 2 dehydroascorbic acid + H2O | cytosol | - | - | 2123555
HMR_1361 | arachidonate + O2- => 11-peroxy-(5Z,8Z,12E,14Z)-eicosatetraenoate + H+ | cytosol | - | - | 2123555
HMR_1362 | 11-peroxy-(5Z,8Z,12E,14Z)-eicosatetraenoate + ascorbate + O2 => 9,11-cycloperoxy-15-hydroperoxy-(5Z,13E)-eicosadienoate + monodehydroascorbate | cytosol | - | - | 2123555
HMR_1363 | 9,11,15-trihydroxyprosta-(5Z,13E)-dien-1-oate + H2O <=> 9,11-cycloperoxy-15-hydroperoxy-(5Z,13E)-eicosadienoate + 4 H+ | cytosol | - | - | 2123555
HMR_1364 | arachidonate + O2- => 12-peroxy-(5Z,8Z,10E,14Z)-eicosatetraenoate + H+ | cytosol | - | - | 2123555
HMR_1365 | 12-peroxy-(5Z,8Z,10E,14Z)-eicosatetraenoate + ascorbate + O2 => 11,15-cyclo-12,14-cycloperoxy-8-hydroperoxy-(5Z,9E)-eicosadienoate + monodehydroascorbate | cytosol | - | - | 2123555
HMR_1366 | 11,15-cyclo-12,14-cycloperoxy-8-hydroperoxy-(5Z,9E)-eicosadienoate + 4 H+ <=> 11,15-cyclo-8,12,14-trihydroxy-(5Z,9E)-eicosadienoic acid + H2O | cytosol | - | - | 2123555
HMR_1322 | prostaglandin A2 <=> prostaglandin C2 | cytosol | 5.3.-.- | - | 234423
HMR_1323 | prostaglandin B2 <=> prostaglandin C2 | cytosol | 5.3.3.9 | - | 234423
HMR_1328 | 15-keto-prostaglandin F2alpha + H+ + NADH <=> NAD+ + prostaglandin F2alpha | cytosol | - | - | -
HMR_1327 | NADP+ + prostaglandin F2alpha => H+ + NADPH + prostaglandin E2 | cytosol | 1.1.1.184, 1.1.1.189 | LOC105089844 or ENSCDRG00005003078 or CBR3 or LOC105102407 | -
HMR_1333 | H2O + prostaglandin J2 <=> prostaglandin D2 | endoplasmic reticulum | - | - | 9755286, 10200320, 11786541, 8521498
HMR_1335 | delta-12-prostaglandin J2 + H2O <=> prostaglandin D2 | endoplasmic reticulum | - | - | 9755286
HMR_1334 | 15-deoxy-PGD2 + H2O <=> prostaglandin D2 | cytosol | - | - | 8521498, 11786541
HMR_1332: HMR 1332 | H2O + prostaglandin J2 <=> prostaglandin D2 | cytosol | - | - | 9755286, 10200320, 11786541, 8521498
HMR_1336 | 15-dehydro-prostaglandin D2 + H+ + NADPH <=> NADP+ + prostaglandin D2 | cytosol | - | - | -
HMR_1338 | 15-deoxy-delta-12,14-PGD2 + H2O <=> prostaglandin D2 | cytosol | - | - | -
HMR_1383 | 9-deoxy-delta12-PGD2 + H2O <=> 2 H+ + prostaglandin D2 | cytosol | - | - | 9755286
HMR_1337 | 13,14-dihydro-15-keto-PGD2 <=> 15-dehydro-prostaglandin D2 + 2 H+ | cytosol | - | - | -
HMR_1339 | 12(S)-HHT + H+ + malonic-dialdehyde <=> prostaglandin H2 | cytosol | 5.3.99.5 | TBXAS1 | 6812567, 6440597, 11097184
HMR_1312 | prostaglandin H2 => prostaglandin E2 | cytosol | 5.3.99.3 | PTGES or PTGES3 or PTGES2 | 10922363
HMR_1330 | prostaglandin H2 => prostaglandin D2 | cytosol | 5.3.99.2 | HPGDS or PTGDS | -
HMR_1344 | 15-oxo-prostaglandin E2-glyceryl ester + H+ + NADPH <=> NADP+ + prostaglandin-PGE2-glyceryl ester | cytosol | 1.1.1.141 | ENSCDRG00005011773 | -
HMR_1345 | H2O + prostaglandin-PGB2-glyceryl ester <=> prostaglandin-PGE2-glyceryl ester | cytosol | - | - | 11447235
HMR_1352 | 1-lyso-2-arachidonoyl-phosphatidate + H2O <=> 2-arachidonoylglycerol + Pi | cytosol | 3.1.3.4 | PLPPR4 or LPIN1 or PLPP1 or LPIN2 or LPIN3 or PLPPR2 or PLPP3 or PLPP5 or PLPP4 or PLPP2 | 11641243
HMR_1350 | 2-arachidonoylglycerol + O2 => 12-hydroperoxyeicosatetraenoate-glyceryl-ester | cytosol | 1.14.99.1 | PTGS1 or PTGS2 | 12244105
HMR_1370 | GSH + prostaglandin A2 <=> S-(PGA2)-glutathione | cytosol | 2.5.1.18 | PTGES or MGST2 or GSTZ1 or GSTM3 or LOC105085651 or ENSCDRG00005002386 or MGST3 or GSTK1 or LOC105095002 or GSTO1 or HPGDS or LOC105099546 or LOC105099535 or MGST1 | 9755286
HMR_1374 | 15-deoxy-delta-12,14-PGJ2 + H2O <=> delta-12-prostaglandin J2 | cytosol | - | - | -
HMR_1373: HMR 1373 | delta-12-prostaglandin J2 <=> prostaglandin J2 | cytosol | - | - | -
HMR_1367 | GSH + prostaglandin J2 <=> S-(PGJ2)-glutathione | cytosol | 1.1.1.188, 2.5.1.18 | PTGES or MGST2 or GSTZ1 or GSTM3 or LOC105085651 or ENSCDRG00005002386 or MGST3 or GSTK1 or LOC105095002 or GSTO1 or HPGDS or LOC105099546 or LOC105099535 or MGST1 | 9755286
HMR_1375 | 15-deoxy-prostaglandin J2 + H2O <=> prostaglandin J2 | cytosol | - | - | 10200320, 8521498, 11786541
HMR_1376 | 15-deoxy-prostaglandin J2 + H2O <=> delta-12-prostaglandin J2 | cytosol | - | - | 11786541, 8521498
HMR_1379 | delta-12-prostaglandin J2 + GSH <=> S-(9-deoxy-delta9,12-PGD2)-glutathione | cytosol | 2.5.1.18 | PTGES or MGST2 or GSTZ1 or GSTM3 or LOC105085651 or ENSCDRG00005002386 or MGST3 or GSTK1 or LOC105095002 or GSTO1 or HPGDS or LOC105099546 or LOC105099535 or MGST1 | 9755286
HMR_1384 | 9-deoxy-delta12-PGD2 + GSH <=> S-(9-deoxy-delta12-PGD2)-glutathione | cytosol | 2.5.1.18 | PTGES or MGST2 or GSTZ1 or GSTM3 or LOC105085651 or ENSCDRG00005002386 or MGST3 or GSTK1 or LOC105095002 or GSTO1 or HPGDS or LOC105099546 or LOC105099535 or MGST1 | 9755286
HMR_1388: Arachidonate 15-Lipoxygenase | dihomo-gamma-linolenate + O2 => 15-HpETrE | cytosol | 1.13.11.33 | ALOX15B or ENSCDRG00005017756 | -
HMR_1389 | 15(S)-HETrE + H2O <=> 15-HpETrE + 2 H+ | cytosol | - | - | 10617998, 1329675
HMR_1390: Prostaglandin-Endoperoxide Synthase | dihomo-gamma-linolenate + 2 O2 => prostaglandin G1 | cytosol | 1.14.99.1 | PTGS1 or PTGS2 | 9115911, 9732298
HMR_1391 | dihomo-gamma-linolenate + 2 O2 => prostaglandin G1 | endoplasmic reticulum | 1.14.99.1 | PTGS1 or PTGS2 | 9115911, 9732298
HMR_1393 | 2 H+ + prostaglandin G1 <=> H2O + prostaglandin H1 | endoplasmic reticulum | 1.14.99.1 | PTGS1 or PTGS2 | -
HMR_1395 | H2O + prostaglandin A1 <=> prostaglandin E1 | cytosol | 4.2.1.- | SCARF2 or RPP14 | 234423
HMR_1394 | prostaglandin E1 <=> prostaglandin H1 | cytosol | 5.3.99.3 | PTGES or PTGES3 or PTGES2 | 9732298, 9115911
HMR_1398 | GSH + prostaglandin A1 <=> S-(PGA1)-glutathione | cytosol | 2.5.1.18 | PTGES or MGST2 or GSTZ1 or GSTM3 or LOC105085651 or ENSCDRG00005002386 or MGST3 or GSTK1 or LOC105095002 or GSTO1 or HPGDS or LOC105099546 or LOC105099535 or MGST1 | 9755286
HMR_1401 | prostaglandin A1 <=> prostaglandin C1 | cytosol | 5.3.3.9 | - | 234423
HMR_1402 | prostaglandin B1 <=> prostaglandin C1 | cytosol | 5.3.3.9 | - | 234423